Organism: Propioniciclava tarda. Proteins placed by automatic annotation (unreviewed entries).

Sub-pathway: L-homoserine from L-aspartate
Step 1 of 3: aspartate kinase (EC 2.7.2.4). Genes: ET996_12310 (A0A4V2JSX9)
  L-aspartate + ATP = 4-phospho-L-aspartate + ADP [RHEA:23776]
Step 2 of 3: aspartate-semialdehyde dehydrogenase (EC 1.2.1.11). Genes: asd (ET996_01645, A0A4Q9KP67)
  L-aspartate 4-semialdehyde + phosphate + NADP(+) = 4-phospho-L-aspartate + NADPH + H(+) [RHEA:24284]
Step 3 of 3: homoserine dehydrogenase (EC 1.1.1.3). Genes: ET996_06460 (A0A4Q9KL13)
  L-homoserine + NAD(+) = L-aspartate 4-semialdehyde + NADH + H(+) [RHEA:15757]
  L-homoserine + NADP(+) = L-aspartate 4-semialdehyde + NADPH + H(+) [RHEA:15761]

Sub-pathway: L-methionine from L-homocysteine (MetH route)
Step 1 of 1: methionine synthase (EC 2.1.1.13). Genes: metH (ET996_02625, A0A4Q9KPT4)
  (6S)-5-methyl-5,6,7,8-tetrahydrofolate + L-homocysteine = (6S)-5,6,7,8-tetrahydrofolate + L-methionine [RHEA:11172]

Sub-pathway: O-succinyl-L-homoserine from L-homoserine
Step 1 of 1: homoserine O-succinyltransferase (EC 2.3.1.46). Genes: metXS (ET996_02895, A0A4Q9KNG2)
  L-homoserine + succinyl-CoA = O-succinyl-L-homoserine + CoA [RHEA:22008]

Pathway: L-methionine biosynthesis via de novo pathway (amino-acid biosynthesis) in Propioniciclava tarda.
